L-threonine biosynthesis in Nocardia puris

Class: Amino-acid biosynthesis. Proteins placed by automatic annotation (unreviewed entries).

Sub-pathway: L-threonine from L-aspartate
Step 1 of 5: aspartate kinase (EC 2.7.2.4). Genes: DFR74_11741 (A0A366D2C7)
  L-aspartate + ATP = 4-phospho-L-aspartate + ADP [RHEA:23776]
Step 2 of 5: aspartate-semialdehyde dehydrogenase (EC 1.2.1.11). Genes: asd (DFR74_11740, A0A366D2F3)
  L-aspartate 4-semialdehyde + phosphate + NADP(+) = 4-phospho-L-aspartate + NADPH + H(+) [RHEA:24284]
Step 3 of 5: homoserine dehydrogenase (EC 1.1.1.3). Genes: DFR74_11426 (A0A366D626)
  L-homoserine + NAD(+) = L-aspartate 4-semialdehyde + NADH + H(+) [RHEA:15757]
  L-homoserine + NADP(+) = L-aspartate 4-semialdehyde + NADPH + H(+) [RHEA:15761]
Step 4 of 5: homoserine kinase (EC 2.7.1.39). Genes: thrB (DFR74_11424, A0A366D6A1)
  L-homoserine + ATP = O-phospho-L-homoserine + ADP + H(+) [RHEA:13985]
Step 5 of 5: threonine synthase (EC 4.2.3.1). Genes: DFR74_11425 (A0A366D688)
  O-phospho-L-homoserine + H2O = L-threonine + phosphate [RHEA:10840]
